Tyrosine metabolism in Pseudomonas balearica DSM 6083 DSM6083 SP1402
Subsystem of EMBL GEMs Pseudomonas balearica DSM 6083 DSM6083 SP1402, a genome-scale metabolic model of Pseudomonas balearica DSM 6083 DSM6083 SP1402. It holds 4 reactions and 2 genes.
The model file names no subsystems; reactions are grouped by the subsystem or pathway that their identifiers have in BiGG, VMH, KEGG or MetaCyc, so a group may be only a fragment of its pathway.

- H2O + NAD+ + 2-Hydroxy-5-carboxymethylmuconate-Semialdehyde => 2 H+ + NADH + 5-Carboxymethyl-2-hydroxymuconate in the cytosol. 4 carboxy 2 hydroxymuconate 6 semialdehyde dehydrogenase (EC 1.2.1.60), no gene assigned.
- 5-Carboxymethyl-2-hydroxymuconate => 5-Carboxy-2-oxohept-3-enedioate in the cytosol. 5 carboxymethyl 2 hydroxymuconate delta isomerase (EC 5.3.3.10), no gene assigned.
- 2-Hydroxyhepta-2-4-dienedioate <=> 2-Oxohept-3-ene-1,7-dioate in the cytosol. 2-hydroxyhepta-2,4-diene-1,7-dioate isomerase, encoded by CL52_RS01805.
- H2O + 2-Oxohept-3-ene-1,7-dioate => 2,4-Dihydroxyhept-2-enedioate in the cytosol. 2-oxo-hept-3-ene-1,7-dioate hydratase (EC 4.2.1.-), encoded by dmpH.